PRPP biosynthesis I

Organism: Streptococcus pneumoniae D39
Source: SPNE373153Cyc 17.0 (computationally predicted pathway/genome database)

Steps:
1. D-ribose 5-phosphate + ATP => H+ + 5-phospho-α-D-ribose 1-diphosphate + AMP (EC 2.7.6.1; PRPPSYN-RXN)
   enzyme: ribose-phosphate pyrophosphokinase, encoded by prs2 (SPD_0980), prsA (SPD_0033); located in cytoplasm

Genes (2): prs2, prsA

Identifier: PWY0-662
Synonyms: 5-phosphoribosyl 1-pyrophosphate biosynthesis
Pathway class: PRPP Biosynthesis
Evidence: computational
